MapMan bin: Solute transport > primary active transport > V-type ATPase complex > membrane V0 subcomplex > subunit e
Species: Phyllostachys edulis
Database: MapMan bin assignment (PLAZA 5.0)
Identifier: 24.1.1.1.4
Parent bin: Solute transport > primary active transport > V-type ATPase complex > membrane V0 subcomplex

Genes assigned to this bin (2):
- PH02Gene14458
- PH02Gene45900
